Lipopolysaccharide biosynthesis in Campylobacter rectus RM3267

Class: Bacterial outer membrane biogenesis. Proteins placed by automatic annotation (unreviewed entries).

Member: 3-deoxy-8-phosphooctulonate synthase (EC 2.5.1.55). Genes: kdsA (CAMRE0001_2281, B9D5A7)
  D-arabinose 5-phosphate + phosphoenolpyruvate + H2O = 3-deoxy-alpha-D-manno-2-octulosonate-8-phosphate + phosphate [RHEA:14053]
